Organism: Xenorhabdus nematophila AN61, genome GCF_000953355.1 (Gammaproteobacteria); 13 of 21 orthologous groups of one pathway present.

- SUI1, Translation initiation factor 1 (eIF-1/SUI1) (COG0023): XNC2_RS10090 (WP_010845962.1, 107 aa)
- TufA, Translation elongation factor EF-Tu, a GTPase (COG0050): XNC2_RS01280 (WP_013183218.1, 394 aa)
- Pth, Peptidyl-tRNA hydrolase (COG0193; EC 3.1.1.29): XNC2_RS08855 (WP_013184255.1, 196 aa)
  an N-acyl-L-alpha-aminoacyl-tRNA + H2O = an N-acyl-L-amino acid + a tRNA + H(+)
- PrfA, Protein chain release factor RF1 (COG0216): XNC2_RS08890 (WP_010845679.1, 360 aa)
- Efp, Translation elongation factor P (EF-P)/translation initiation factor 5A (eIF-5A) (COG0231): XNC2_RS11585 (WP_010846720.1, 190 aa), XNC2_RS15200 (WP_010846335.1, 188 aa)
- Tsf, Translation elongation factor EF-Ts (COG0264): XNC2_RS16940 (WP_013185424.1, 285 aa)
- InfC, Translation initiation factor IF-3 (COG0290): XNC2_RS07825 (WP_071827932.1, 179 aa)
- InfA, Translation initiation factor IF-1 (COG0361): XNC2_RS06620 (WP_010846892.1, 72 aa)
- FusA, Translation elongation factor EF-G, a GTPase (COG0480): XNC2_RS18490 (WP_010848550.1, 702 aa)
- InfB, Translation initiation factor IF-2, a GTPase (COG0532): XNC2_RS02200 (WP_010845206.1, 923 aa)
- PrfB, Protein chain release factor PrfB (COG1186): XNC2_RS04805 (WP_113935512.1, 365 aa)
- SelB, Selenocysteine-specific translation elongation factor SelB (COG3276): XNC2_RS23610 (WP_013183075.1, 361 aa)
- PrfC, Peptide chain release factor RF-3 (COG4108): XNC2_RS16070 (WP_010846314.1, 529 aa)
Not found in this genome: SUI2 (COG1093), GCD2 (COG1184), eRF1 (COG1503), GCD7 (COG1601), TIF6 (COG1976), EFB1 (COG2092), TEF1 (COG5256), GCD11 (COG5257)

Pathway or system: Translation factors.
